5-phospho-alpha-D-ribose 1-diphosphate biosynthesis in Sphingopyxis lindanitolerans

Class: Metabolic intermediate biosynthesis. Proteins placed by automatic annotation (unreviewed entries).

Sub-pathway: 5-phospho-alpha-D-ribose 1-diphosphate from D-ribose 5-phosphate (route I)
Step 1 of 1: ribose-phosphate diphosphokinase (EC 2.7.6.1). Genes: prs (CVO77_11585, A0A2S8B9E9)
  D-ribose 5-phosphate + ATP = 5-phospho-alpha-D-ribose 1-diphosphate + AMP + H(+) [RHEA:15609]
